Lysine biosynthesis in Neptuniibacter marinus ATR 1 1
Subsystem of EMBL GEMs Neptuniibacter marinus ATR 1 1, a genome-scale metabolic model of Neptuniibacter marinus ATR 1 1. It holds 3 reactions and 2 genes.
The model file names no subsystems; reactions are grouped by the subsystem or pathway that their identifiers have in BiGG, VMH, KEGG or MetaCyc, so a group may be only a fragment of its pathway.

- Acetyl-CoA + H2O + 2,3,4,5-Tetrahydrodipicolinate => CoA + N-Acetyl-L-2-amino-6-oxopimelate in the cytosol. L-2,3,4,5-tetrahydrodipicolinate N2-acetyltransferase (EC 2.3.1.89), encoded by WP_067865082.1.
- L-Glutamate + N-Acetyl-L-2-amino-6-oxopimelate <=> 2-Oxoglutarate + N6-Acetyl-LL-2,6-diaminoheptanedioate in the cytosol. E N-acetyl-L,L-diaminopimelate aminotransferase (EC 2.6.1.-), encoded by WP_067866376.1.
- H2O + N6-Acetyl-LL-2,6-diaminoheptanedioate <=> LL-2,6-Diaminoheptanedioate + Acetate in the cytosol. N-acetyl-L,L-diaminopimelate deacetylase (EC 3.5.1.47), no gene assigned.

Genes: WP_067866376.1, WP_067865082.1